Malonyl-CoA biosynthesis in Cereibacter ovatus

Class: Lipid metabolism. Proteins placed by automatic annotation (unreviewed entries).

Sub-pathway: malonyl-CoA from acetyl-CoA
Step 1 of 1: biotin carboxylase (EC 6.3.4.14). Genes: SAMN05878503_11572 (A0A285D2L9)
  N(6)-biotinyl-L-lysyl-[protein] + hydrogencarbonate + ATP = N(6)-carboxybiotinyl-L-lysyl-[protein] + ADP + phosphate + H(+) [RHEA:13501]
Step 1 of 1: acetyl-CoA carboxytransferase (EC 2.1.3.15). Genes: accA (SAMN05878503_102186, A0A285CLY5), accD (SAMN05878503_102355, A0A285CNB7)
  N(6)-carboxybiotinyl-L-lysyl-[protein] + acetyl-CoA = N(6)-biotinyl-L-lysyl-[protein] + malonyl-CoA [RHEA:54728]
